beta-Alanine metabolism - Corynebacterium frankenforstense
KEGG pathway cfk00410
Organism: Corynebacterium frankenforstense (Prokaryotes > Bacteria > Actinomycetota > Corynebacterium)
Genes are placed on KEGG's reference pathway by orthology. The organism may not use every step.
Class: Metabolism > Metabolism of other amino acids

Reactions:
- beta-Alanine => Pantothenate. ATP + (R)-Pantoate + beta-Alanine <=> AMP + Diphosphate + Pantothenate (R02473, EC 6.3.2.1). Catalysed by pantoate--beta-alanine ligase: CFRA_08845, CFRA_10310.
- L-Aspartate => beta-Alanine. L-Aspartate <=> beta-Alanine + CO2 (R00489, EC 4.1.1.11). Catalysed by aspartate 1-decarboxylase: CFRA_11355.
